Organism: Shewanella oneidensis MR-1
Source: SONE211586Cyc 22.5 (computationally predicted pathway/genome database)

Reactions in order:
1. a 2,3,4-saturated fatty acid + coenzyme A + ATP => a 2,3,4-saturated fatty acyl CoA + diphosphate + AMP (EC 6.2.1.3)
   enzyme: long chain fatty acid CoA ligase FadD, encoded by fadD (SO_2581); located in cytosol
   enzyme: long chain fatty acid CoA ligase FadD, encoded by fadD (SO_3664); located in inner membrane
   enzyme: long-chain-fatty-acid--CoA ligase IcfE, encoded by icfE (SO_0075); located in inner membrane
2. a 2,3,4-saturated fatty acyl CoA + an oxidized electron-transfer flavoprotein + H+ => a (2E)-2-enoyl-CoA + a reduced electron-transfer flavoprotein (EC 1.3.8)
   enzyme: acyl-CoA dehydrogenase, encoded by SO_2768; located in cytosol
   enzyme: acyl-CoA dehydrogenase FadE1, encoded by fadE1 (SO_2492); located in inner membrane
   enzyme: acyl-CoA dehydrogenase FadE2, encoded by fadE2 (SO_2536); located in cytosol
3. a (3Z)-3-enoyl-CoA => a (2E)-2-enoyl-CoA (EC 5.3.3.8)
   enzyme: enoyl-CoA hydratase/isomerase family protein, encoded by SO_0572; located in cytosol
   enzyme: aerobic fatty oxidation complex 3-hydroxyacyl-CoA epimerase alpha subunit FadB, encoded by fadB (SO_0021); located in cytosol
4. a (2E)-2-enoyl-CoA + H2O => a 2,3,4-saturated (3S)-3-hydroxyacyl-CoA (EC 4.2.1.17)
   enzyme: enoyl-CoA hydratase IvdD, encoded by ivdD (SO_1680); located in cytosol
   enzyme: enoyl-CoA hydratase EchH, encoded by echH (SO_3908); located in cytosol
   enzyme: anaerobic fatty oxidation complex alpha subunit FadJ, encoded by fadJ (SO_3088); located in cytosol
   enzyme: aerobic fatty oxidation complex 3-hydroxyacyl-CoA epimerase alpha subunit FadB, encoded by fadB (SO_0021); located in cytosol
   follows step 2
5. a 2,3,4-saturated (3R)-3-hydroxyacyl-CoA <=> a 2,3,4-saturated (3S)-3-hydroxyacyl-CoA (EC 5.1.2.3)
   enzyme: anaerobic fatty oxidation complex alpha subunit FadJ, encoded by fadJ (SO_3088); located in cytosol
   enzyme: aerobic fatty oxidation complex 3-hydroxyacyl-CoA epimerase alpha subunit FadB, encoded by fadB (SO_0021); located in cytosol
6. a 2,3,4-saturated (3S)-3-hydroxyacyl-CoA + NAD+ => a 2,3,4-saturated 3-oxoacyl-CoA + NADH + H+ (EC 1.1.1.35)
   enzyme: anaerobic fatty oxidation complex alpha subunit FadJ, encoded by fadJ (SO_3088); located in cytosol
   enzyme: 3-hydroxyacyl-CoA dehydrogenase IvdG, encoded by ivdG (SO_1683)
   enzyme: aerobic fatty oxidation complex 3-hydroxyacyl-CoA epimerase alpha subunit FadB, encoded by fadB (SO_0021); located in cytosol
   follows step 4
7. a 2,3,4-saturated 3-oxoacyl-CoA + coenzyme A => a 2,3,4-saturated fatty acyl CoA + acetyl-CoA (EC 2.3.1.16)
   enzyme: anaerobic fatty oxidation complex beta subunit FadI, encoded by fadI (SO_3089); located in cytosol
   enzyme: aerobic fatty oxidation complex 3-ketoacyl-CoA thiolase beta subunit FadA, encoded by fadA (SO_0020); located in cytosol
   enzyme: 3-ketoacyl-CoA thiolase IvdA, encoded by ivdA (SO_1677)

Genes (15): fadD, icfE, SO_2768, fadE1, fadE2, SO_0572, fadB, ivdD, echH, fadJ, ivdG, fadI, fadA, ivdA, SO_1971

Pathway name: fatty acid β-oxidation I

Identifier: FAO-PWY
Pathway class: Fatty Acid Degradation
Linked pathways: acetyl-CoA -> TCA cycle
Evidence: computational
